Acinetobacter sp. LoGeW2-3
==========================

Carbohydrate-active enzymes of this genome, by CAZy family (locus or protein name [GenBank protein]).
Taxonomy ID: 1808001
Lineage: cellular organisms; Bacteria; Pseudomonadati; Pseudomonadota; Gammaproteobacteria; Moraxellales; Moraxellaceae; Acinetobacter; unclassified Acinetobacter
Glycoside Hydrolases (GH) in 12 proteins; GlycosylTransferases (GT) in 25 proteins; Carbohydrate Esterases (CE) in 2 proteins; Carbohydrate-Binding Modules (CBM) in 4 proteins

GH3 (1): BS636_03135 [ATO18728.1]
GH19 (1): BS636_06175 [ATO19277.1]
GH23 (4): BS636_09440 [ATO19856.1]; BS636_12280 [ATO21070.1]; BS636_09425 [ATO19853.1]; BS636_07730 [ATO19556.1]
GH23+CBM50+CBM50+CBM50+CBM50+CBM50+CBM50+CBM50+CBM50 (1): BS636_00390 [ATO18241.1]
GH25 (1): BS636_06395 [ATO19313.1]
GH103 (2): BS636_05445 [ATO19146.1]; BS636_10090 (MltB) [ATO19978.1]
GHnc (2): BS636_09950 [ATO19952.1]; BS636_10085 [ATO19977.1]
GT2 (8): BS636_05915 [ATO19232.1]; BS636_12895 [ATO20503.1]; BS636_07840 [ATO19570.1]; BS636_02835 [ATO18669.1]; BS636_05745 [ATO19199.1]; BS636_05735 [ATO19197.1]; BS636_06660 (fragment) [ATO21020.1]; BS636_02570 [ATO18622.1]
GT4 (7): BS636_03410 [ATO18781.1]; BS636_02825 [ATO18667.1]; BS636_05795 [ATO19208.1]; BS636_05790 [ATO19207.1]; BS636_05785 [ATO19206.1]; BS636_05750 [ATO19200.1]; BS636_07845 [ATO19571.1]
GT19 (1): BS636_12370 [ATO20401.1]
GT20 (1): BS636_12905 [ATO20505.1]
GT28 (1): BS636_04670 (MurG) [ATO19004.1]
GT30 (1): BS636_04545 [ATO18980.1]
GT51 (3): BS636_10560 (MrcB) [ATO20066.1]; BS636_06920 [ATO19409.1]; BS636_00890 (MtgA) [ATO18330.1]
GT107+GT107 (1): BS636_05935 [ATO19236.1]
GT119 (2): BS636_12065 [ATO20351.1]; BS636_06615 (FtsW) [ATO19356.1]
CE4 (1): BS636_04750 [ATO21003.1]
CE11 (1): BS636_04640 [ATO18998.1]
CBM50 (3): BS636_01940 [ATO18520.1]; BS636_15085 [ATO20908.1]; BS636_06310 [ATO19303.1]